EMBL GEMs Mesorhizobium australicum B5P: Nucleotide Metabolism
Organism: Mesorhizobium australicum B5P
3 reactions and 3 genes.
The model file names no subsystems; reactions are grouped by the subsystem or pathway that their identifiers have in BiGG, VMH, KEGG or MetaCyc, so a group may be only a fragment of its pathway.

- AMP + Inorganic triphosphate <-> ADP + Diphosphate in the cytosol. Adenylate kinase (Inorganic triphosphate) (EC 2.7.4.3), encoded by WP_085465126.1.
- ATP + Ammonium + UTP -> ADP + CTP + 2 H+ + Phosphate in the cytosol. CTP synthase  NH3 (EC 6.3.4.2), encoded by WP_085465522.1.
- H+ + H2O + 5-Methylcytosine <-> Ammonium + Thymine in the cytosol. 5-Methylcytosine aminohydrolase (EC 3.5.4.1), encoded by WP_085464261.1.